RNA polymerase - Geovibrio thiophilus
KEGG pathway gtl03020
Organism: Geovibrio thiophilus (Prokaryotes > Bacteria > Deferribacterota > Geovibrio)
Genes are placed on KEGG's reference pathway by orthology. The organism may not use every step.
Class: Genetic Information Processing > Transcription

Genes:
rpoB (EP073_04965): DNA-directed RNA polymerase subunit beta [K03043; EC 2.7.7.6]
rpoC (EP073_04970): DNA-directed RNA polymerase subunit beta' [K03046; EC 2.7.7.6]
EP073_05135: DNA-directed RNA polymerase subunit alpha [K03040; EC 2.7.7.6]
